secondary metabolism > sulfur-containing > glucosinolates > degradation > nitrilase
Eucalyptus grandis, MapMan bin assignment (MapMan 3, Phytozome 201)

Identifier: 16.5.1.3.3
Parent bin: secondary metabolism > sulfur-containing > glucosinolates > degradation

Genes assigned to this bin (4):
EUGRSUZ_B01705, LOC104421328, EUGRSUZ_J01565, EUGRSUZ_L02100
